DUMP biosynthesis in Poseidonocella pacifica

Class: Pyrimidine metabolism. Proteins placed by automatic annotation (unreviewed entries).

Sub-pathway: dUMP from dCTP (dUTP route)
Step 2 of 2: dUTP diphosphatase (EC 3.6.1.23). Genes: dut (SAMN05421688_3489, A0A1I0YZD2)
  dUTP + H2O = dUMP + diphosphate + H(+) [RHEA:10248]
